Organism: Candidatus Woesearchaeota archaeon, genome GCA_016432305.1 (Other_Archaea); 7 of 20 orthologous groups of one pathway present.

- PurF, Glutamine phosphoribosylpyrophosphate amidotransferase (COG0034; EC 2.4.2.14): HYS32_03340 (QQG38612.1, 468 aa)
  5-phospho-beta-D-ribosylamine + L-glutamate + diphosphate = 5-phospho-alpha-D-ribose 1-diphosphate + L-glutamine + H2O
- PurM, Phosphoribosylaminoimidazole (AIR) synthetase (COG0150; EC 6.3.3.1): HYS32_04425 (QQG38813.1, 374 aa)
  2-formamido-N(1)-(5-O-phospho-beta-D-ribosyl)acetamidine + ATP = 5-amino-1-(5-phospho-beta-D-ribosyl)imidazole + ADP + phosphate + H(+)
- PurE, Phosphoribosylcarboxyaminoimidazole (NCAIR) mutase (COG0041; EC 5.4.99.18): HYS32_04390 (QQG38808.1, 171 aa)
  5-carboxyamino-1-(5-phospho-D-ribosyl)imidazole + H(+) = 5-amino-1-(5-phospho-D-ribosyl)imidazole-4-carboxylate
- PurC, Phosphoribosylaminoimidazole-succinocarboxamide (SAICAR) synthase (COG0152; EC 6.3.2.6): HYS32_04395 (QQG38809.1, 370 aa)
  5-amino-1-(5-phospho-D-ribosyl)imidazole-4-carboxylate + L-aspartate + ATP = (2S)-2-[5-amino-1-(5-phospho-beta-D-ribosyl)imidazole-4-carboxamido]succinate + ADP + phosphate + 2 H(+)
- PurB, Adenylosuccinate lyase (COG0015; EC 4.3.2.2): HYS32_04400 (QQG38810.1, 474 aa)
  (1) N(6)-(1,2-dicarboxyethyl)-AMP = fumarate + AMP. (2) (2S)-2-[5-amino-1-(5-phospho-beta-D-ribosyl)imidazole-4-carboxamido]succinate = 5-amino-1-(5-phospho-beta-D-ribosyl)imidazole-4-carboxamide + fumarate
- PurH, Phosphoribosylaminoimidazolecarboxamide formyltransferase (AICAR transformylase) (COG0138; EC 2.1.2.3): HYS32_04380 (QQG38806.1, 277 aa), HYS32_04385 (QQG38807.1, 363 aa)
  (6R)-10-formyltetrahydrofolate + 5-amino-1-(5-phospho-beta-D-ribosyl)imidazole-4-carboxamide = 5-formamido-1-(5-phospho-D-ribosyl)imidazole-4-carboxamide + (6S)-5,6,7,8-tetrahydrofolate
- PurA, Adenylosuccinate synthase (COG0104; EC 6.3.4.4): HYS32_02040 (QQG39276.1, 437 aa)
  IMP + L-aspartate + GTP = N(6)-(1,2-dicarboxyethyl)-AMP + GDP + phosphate + 2 H(+)
Not found in this genome: PurD (COG0151), PurN (COG0299), PurT (COG0027), PurU (COG0788), PurL1 (COG0046), PurL2 (COG0047), PurS (COG1828), PurK (COG0026), PurP (COG1759), PurO (COG3363), GuaB (COG0516), GuaA1 (COG0518), GuaA2 (COG0519)

Pathway or system: Purine biosynthesis.
